Organism: Fibroporia radiculosa. Proteins placed by automatic annotation (unreviewed entries).

Other members. Genes: FIBRA_01998 (J4G1A7), FIBRA_06471 (J4GST2)

Pathway: fatty acid beta-oxidation (lipid metabolism) in Fibroporia radiculosa.
